A KEGG organism pathway
Organism: Roseovarius rhodophyticola (Prokaryotes > Bacteria > Alphaproteobacteria > Roseovarius)
Projected from a reference pathway through KEGG orthologs, so not all of it need apply to this organism.
Only part of this genome's gene assignments is listed here.

Interactions and regulation (reference wiring, genes placed by orthology):
  beta-Lactam antibiotics inhibits mrdA.

Genes:
  mrdA (RZS32_004620): penicillin-binding protein 2 [K05515; EC 3.4.16.4]

Name of this pathway: beta-Lactam resistance - Roseovarius rhodophyticola
KEGG pathway rrl01501
Class: Human Diseases > Drug resistance: antimicrobial
